Lipoic acid metabolism - Azospira oryzae
KEGG pathway dsu00785
Organism: Azospira oryzae (Prokaryotes > Bacteria > Betaproteobacteria > Azospira)
Genes are placed on KEGG's reference pathway by orthology. The organism may not use every step.
Class: Metabolism > Metabolism of cofactors and vitamins

Pyruvate oxidation, pyruvate => acetyl-CoA (module M00307, complete in this genome):
1) Pyruvate + Thiamin diphosphate => 2-(alpha-Hydroxyethyl)thiamine diphosphate. Pyruvate + Thiamin diphosphate <=> 2-(alpha-Hydroxyethyl)thiamine diphosphate + CO2 (R00014, EC 1.2.4.1). Catalysed by pyruvate dehydrogenase E1 component: Dsui_1578.
2) 2-(alpha-Hydroxyethyl)thiamine diphosphate + Enzyme N6-(lipoyl)lysine <=> [Dihydrolipoyllysine-residue acetyltransferase] S-acetyldihydrolipoyllysine + Thiamin diphosphate (R03270, EC 1.2.4.1). Catalysed by pyruvate dehydrogenase E1 component: Dsui_1578.
3) [Dihydrolipoyllysine-residue acetyltransferase] S-acetyldihydrolipoyllysine => Acetyl-CoA + Enzyme N6-(dihydrolipoyl)lysine. Acetyl-CoA + Enzyme N6-(dihydrolipoyl)lysine <=> CoA + [Dihydrolipoyllysine-residue acetyltransferase] S-acetyldihydrolipoyllysine (R02569, EC 2.3.1.12). Catalysed by pyruvate dehydrogenase E2 component (dihydrolipoyllysine-residue acetyltransferase): Dsui_1577.
  Alternative to steps 1-3: Pyruvate => Acetyl-CoA. Pyruvate + CoA + NAD+ <=> Acetyl-CoA + CO2 + NADH + H+ (R00209, EC 1.2.1.104). Catalysed by pyruvate dehydrogenase E1 component: Dsui_1578; dihydrolipoyl dehydrogenase: Dsui_2219, Dsui_1576; pyruvate dehydrogenase E2 component (dihydrolipoyllysine-residue acetyltransferase): Dsui_1577.
4) Enzyme N6-(dihydrolipoyl)lysine <=> Enzyme N6-(lipoyl)lysine. Enzyme N6-(dihydrolipoyl)lysine + NAD+ <=> Enzyme N6-(lipoyl)lysine + NADH + H+ (R07618, EC 1.8.1.4). Catalysed by dihydrolipoyl dehydrogenase: Dsui_2219, Dsui_1576.

Lipoic acid biosynthesis, plants and bacteria, octanoyl-ACP => dihydrolipoyl-E2/H (module M00881, complete in this genome):
1) Octanoyl-[acp] => [Lipoyl-carrier protein E2]-N6-octanoyl-L-lysine. Octanoyl-[acp] + Lipoyl-carrier protein E2 <=> [Lipoyl-carrier protein E2]-N6-octanoyl-L-lysine + Acyl-carrier protein (R12427, EC 2.3.1.181). Catalysed by lipoyl(octanoyl) transferase: Dsui_0902.
2) [Lipoyl-carrier protein E2]-N6-octanoyl-L-lysine => Enzyme N6-(dihydrolipoyl)lysine. [Lipoyl-carrier protein E2]-N6-octanoyl-L-lysine + [Fe-S] cluster scaffold protein carrying a [4Fe-4S]2+ cluster + 2 S-Adenosyl-L-methionine + 2 Reduced [2Fe-2S] ferredoxin + 8 H+ <=> Enzyme N6-(dihydrolipoyl)lysine + [Fe-S] cluster scaffold protein + 2 Hydrogen sulfide + 4 Fe2+ + 2 L-Methionine + 2 5'-Deoxyadenosine + 2 Oxidized [2Fe-2S] ferredoxin (R12423, EC 2.8.1.8). Catalysed by lipoyl synthase: Dsui_0903.
3) From the substrate of step 1: Octanoyl-[acp] => [Glycine cleavage system H]-N6-octanoyl-L-lysine. Octanoyl-[acp] + Glycine cleavage system H <=> [Glycine cleavage system H]-N6-octanoyl-L-lysine + Acyl-carrier protein (R12428, EC 2.3.1.181). Catalysed by lipoyl(octanoyl) transferase: Dsui_0902.
4) [Glycine cleavage system H]-N6-octanoyl-L-lysine => Dihydrolipoylprotein. [Glycine cleavage system H]-N6-octanoyl-L-lysine + [Fe-S] cluster scaffold protein carrying a [4Fe-4S]2+ cluster + 2 S-Adenosyl-L-methionine + 2 Reduced [2Fe-2S] ferredoxin + 8 H+ <=> Dihydrolipoylprotein + [Fe-S] cluster scaffold protein + 2 Hydrogen sulfide + 4 Fe2+ + 2 L-Methionine + 2 5'-Deoxyadenosine + 2 Oxidized [2Fe-2S] ferredoxin (R12424, EC 2.8.1.8). Catalysed by lipoyl synthase: Dsui_0903.

Glycine cleavage system (module M00621, complete in this genome):
1) Glycine + Lipoylprotein <=> [Protein]-S8-aminomethyldihydrolipoyllysine + CO2 (R03425, EC 1.4.4.2). Catalysed by glycine cleavage system P protein (glycine dehydrogenase): Dsui_2737.
2) [Protein]-S8-aminomethyldihydrolipoyllysine + Tetrahydrofolate <=> Dihydrolipoylprotein + 5,10-Methylenetetrahydrofolate + Ammonia (R04125, EC 2.1.2.10). Catalysed by glycine cleavage system T protein (aminomethyltransferase): Dsui_2735.
3) Dihydrolipoylprotein <=> Lipoylprotein. Dihydrolipoylprotein + NAD+ <=> Lipoylprotein + NADH + H+ (R03815, EC 1.8.1.4). Catalysed by dihydrolipoyl dehydrogenase: Dsui_2219, Dsui_1576.
4) From the substrate of step 2: Glycine + Tetrahydrofolate => Ammonia + 5,10-Methylenetetrahydrofolate. Glycine + Tetrahydrofolate + NAD+ <=> 5,10-Methylenetetrahydrofolate + Ammonia + CO2 + NADH + H+ (R01221, EC 1.4.1.27). Catalysed by glycine cleavage system P protein (glycine dehydrogenase): Dsui_2737; dihydrolipoyl dehydrogenase: Dsui_2219, Dsui_1576; glycine cleavage system T protein (aminomethyltransferase): Dsui_2735; glycine cleavage system H protein: Dsui_2736.

Further reactions:
  2-Oxoglutarate + Thiamin diphosphate => 3-Carboxy-1-hydroxypropyl-ThPP. 2-Oxoglutarate + Thiamin diphosphate <=> 3-Carboxy-1-hydroxypropyl-ThPP + CO2 (R00621, EC 1.2.4.2). Catalysed by 2-oxoglutarate dehydrogenase E1 component: Dsui_2217.
  3-Carboxy-1-hydroxypropyl-ThPP + Enzyme N6-(lipoyl)lysine <=> [Dihydrolipoyllysine-residue succinyltransferase] S-succinyldihydrolipoyllysine + Thiamin diphosphate (R03316, EC 1.2.4.2). Catalysed by 2-oxoglutarate dehydrogenase E1 component: Dsui_2217.
  [Dihydrolipoyllysine-residue succinyltransferase] S-glutaryldihydrolipoyllysine => Enzyme N6-(dihydrolipoyl)lysine + Glutaryl-CoA. Glutaryl-CoA + Enzyme N6-(dihydrolipoyl)lysine <=> CoA + [Dihydrolipoyllysine-residue succinyltransferase] S-glutaryldihydrolipoyllysine (R02571, EC 2.3.1.61). Catalysed by 2-oxoglutarate dehydrogenase E2 component (dihydrolipoamide succinyltransferase): Dsui_2218.
  [Dihydrolipoyllysine-residue succinyltransferase] S-succinyldihydrolipoyllysine => Succinyl-CoA + Enzyme N6-(dihydrolipoyl)lysine. Succinyl-CoA + Enzyme N6-(dihydrolipoyl)lysine <=> CoA + [Dihydrolipoyllysine-residue succinyltransferase] S-succinyldihydrolipoyllysine (R02570, EC 2.3.1.61). Catalysed by 2-oxoglutarate dehydrogenase E2 component (dihydrolipoamide succinyltransferase): Dsui_2218.

Modules complete in this genome:
  Glycine cleavage system (M00621)
  Pyruvate oxidation, pyruvate => acetyl-CoA (M00307)
  Lipoic acid biosynthesis, plants and bacteria, octanoyl-ACP => dihydrolipoyl-E2/H (M00881)
